Pathway: Polycyclic aromatic hydrocarbon degradation - Paraburkholderia phymatum
KEGG pathway bph00624
Organism: Paraburkholderia phymatum (Prokaryotes > Bacteria > Betaproteobacteria > Paraburkholderia)
Genes are placed on KEGG's reference pathway by orthology. The organism may not use every step.
Class: Metabolism > Xenobiotics biodegradation and metabolism

Reactions
* Phthalate => cis-4,5-Dihydroxycyclohexa-1(6),2-diene-1,2-dicarboxylate. Phthalate + Oxygen + NADH + H+ <=> cis-4,5-Dihydroxycyclohexa-1(6),2-diene-1,2-dicarboxylate + NAD+ (R03630, EC 1.14.12.7). Catalysed by phthalate 4,5-dioxygenase: Bphy_3201, Bphy_4881, Bphy_4882, Bphy_6982.
* 3,4-Dihydroxybenzoate => 3-Carboxy-cis,cis-muconate. 3,4-Dihydroxybenzoate + Oxygen <=> 3-Carboxy-cis,cis-muconate (R01631, EC 1.13.11.3). Catalysed by protocatechuate 3,4-dioxygenase, alpha subunit: Bphy_3890; protocatechuate 3,4-dioxygenase, beta subunit: Bphy_3889.
* 3,4-Dihydroxybenzoate => 4-Carboxy-2-hydroxymuconate semialdehyde. 3,4-Dihydroxybenzoate + Oxygen <=> 4-Carboxy-2-hydroxymuconate semialdehyde (R01632, EC 1.13.11.8). Catalysed by protocatechuate 4,5-dioxygenase, alpha chain: Bphy_3205; protocatechuate 4,5-dioxygenase, beta chain: Bphy_3204.
